# Mycobacterium ulcerans subsp. shinshuense ATCC 33728

Carbohydrate-active enzymes of this genome, by CAZy family (locus or protein name [GenBank protein]).
Taxonomy ID: 1124626
Lineage: cellular organisms; Bacteria; Bacillati; Actinomycetota; Actinomycetes; Mycobacteriales; Mycobacteriaceae; Mycobacterium; Mycobacterium ulcerans group; Mycobacterium ulcerans
Glycoside Hydrolases (GH) in 33 proteins; GlycosylTransferases (GT) in 44 proteins; Carbohydrate Esterases (CE) in 15 proteins; Carbohydrate-Binding Modules (CBM) in 8 proteins

GH5
  SHTP_1495 [BAV40748.1]
GH6
  SHTP_0096 (CelA) [BAV39503.1]
GH13
  SHTP_2515 (Tres_1) [BAV41628.1]
  SHTP_3563 (AglA) [BAV42573.1]
  SHTP_4732 (TreS) [BAV43608.1]
  SHTP_3705 [BAV42690.1]
  SHTP_2802 (TreY) [BAV41886.1]
GH15
  SHTP_3483 [BAV42499.1]
GH16
  SHTP_4486 [BAV43389.1]
GH18
  SHTP_3162 [BAV42212.1]
GH38
  SHTP_4078 [BAV43038.1]
GH57
  SHTP_1630 [BAV40869.1]
GH65
  SHTP_3916 [BAV42888.1]
  SHTP_2920 (Otsb1) [BAV41993.1]
GH65+CBM32
  SHTP_3263 [BAV42307.1]
GH76
  SHTP_4393 [BAV43311.1]
GH77
  SHTP_2184 (MalQ) [BAV41342.1]
GH92
  SHTP_4113 [BAV43068.1]
GH178
  SHTP_2372 [BAV41501.1]
GH183
  SHTP_2108 [BAV41282.1]
  SHTP_0211 [BAV39608.1]
GHnc
  SHTP_0950 (LpqU) [BAV40274.1]
  SHTP_3848 [BAV42823.1]
  SHTP_3539 (RpfE) [BAV42551.1]
  SHTP_5036 [BAV43867.1]
  SHTP_2494 [BAV41609.1]
  SHTP_3630 [BAV42631.1]
  SHTP_2342 [BAV41477.1]
  SHTP_2378 (fragment) [BAV41506.1]
GT1
  SHTP_2828 (fragment) [BAV41909.1]
  SHTP_0135 [BAV39538.1]
  SHTP_3200 [BAV42248.1]
GT2
  SHTP_2272 (Ppm1B) [BAV41419.1]
  SHTP_0309 [BAV39699.1]
  SHTP_2830 [BAV41911.1]
  SHTP_4977 (GlfT) [BAV43812.1]
  SHTP_0343 (Ppm1_2) [BAV39730.1]
  SHTP_4039 [BAV43000.1]
  SHTP_4952 [BAV43788.1]
  SHTP_2864 (LosA) [BAV41940.1]
  SHTP_4942 [BAV43782.1]
  SHTP_4176 [BAV43121.1]
  SHTP_2844 (WcaA) [BAV41923.1]
  SHTP_1275 (Wbbl1) [BAV40553.1]
GT4
  SHTP_4158 (PimB) [BAV43104.1]
  SHTP_2155 [BAV41318.1]
  SHTP_2370 [BAV41499.1]
  SHTP_4577 [BAV43471.1]
  SHTP_2681 [BAV41777.1]
  SHTP_0900 [BAV40227.1]
  SHTP_1629 [BAV40868.1]
  SHTP_4249 [BAV43185.1]
  SHTP_3072 (PimA) [BAV42132.1]
GT20
  SHTP_0456 (OtsA) [BAV39836.1]
GT26
  SHTP_0912 [BAV40238.1]
GT28
  SHTP_2641 (MurG) [BAV41741.1]
GT35
  SHTP_3704 (GlgP) [BAV42689.1]
GT39
  SHTP_0923 [BAV40249.1]
GT51
  SHTP_0068 (Pona1) [BAV39481.1]
  SHTP_0263 (Pona2) [BAV39656.1]
GT53
  SHTP_4961 (EmbB) [BAV43797.1]
  SHTP_4960 (EmbA) [BAV43796.1]
  SHTP_4959 (EmbC) [BAV43795.1]
GT81
  SHTP_3867 [BAV42841.1]
GT83
  SHTP_2737 [BAV41827.1]
GT85
  SHTP_4958 [BAV43794.1]
GT87
  SHTP_2674 [BAV41770.1]
  SHTP_1131 (PimE) [BAV40430.1]
GT89
  SHTP_4974 [BAV43809.1]
GT119
  SHTP_2642 (FtsW) [BAV41742.1]
  SHTP_0021 (RodA) [BAV39442.1]
GTnc+GT4
  SHTP_0909 [BAV40235.1]
CE1
  SHTP_0857 (Fbpc_2) [BAV40187.1]
  SHTP_4972 (FbpD) [BAV43807.1]
  SHTP_2489 (FbpB) [BAV41604.1]
  SHTP_4729 (FbpC) [BAV43605.1]
  SHTP_4973 (FbpA) [BAV43808.1]
CE4
  SHTP_1036 [BAV40351.1]
  SHTP_1211 [BAV40495.1]
CE5
  SHTP_0179 (Cut5) [BAV39582.1]
  SHTP_2360 (Cfp21) [BAV41490.1]
  SHTP_3964 (Cut4) [BAV42932.1]
  SHTP_2758 (Cut1) [BAV41846.1]
  SHTP_3963 (Cut3) [BAV42931.1]
CE9
  SHTP_1187 (NagA) [BAV40476.1]
CE14
  SHTP_1139 (MshB) [BAV40438.1]
  SHTP_1022 (McA) [BAV40337.1]
CBM2
  SHTP_2344 [BAV41478.1]
CBM2+CBM2
  SHTP_0618 [BAV39973.1]
CBM48+GH13
  SHTP_3706 (GlgB) [BAV42691.1]
  SHTP_2801 (TreX) [BAV41885.1]
  SHTP_2803 (TreZ) [BAV41887.1]
  SHTP_1792 (TreX) [BAV41014.1]
CBM50
  SHTP_3536 [BAV42548.1]